A KEGG organism pathway
Organism: Clostridium intestinale (Prokaryotes > Bacteria > Clostridia > Clostridium)
The steps and any description are KEGG's general ones. This genome's genes are matched to them by orthology.
Only part of this genome's gene assignments is listed here.

## Reactions
  L-Alanine <=> D-Alanine (R00401, EC 5.1.1.1). Catalysed by alanine racemase: alr (HZF06_02485), HZF06_16295.
  D-Glutamate => UDP-N-acetylmuramoyl-L-alanyl-D-glutamate. ATP + UDP-N-acetylmuramoyl-L-alanine + D-Glutamate <=> ADP + Orthophosphate + UDP-N-acetylmuramoyl-L-alanyl-D-glutamate (R02783, EC 6.3.2.9). Catalysed by UDP-N-acetylmuramoylalanine--D-glutamate ligase: HZF06_21590.
  meso-2,6-Diaminoheptanedioate => L-Lysine. meso-2,6-Diaminoheptanedioate <=> L-Lysine + CO2 (R00451, EC 4.1.1.20). Catalysed by diaminopimelate decarboxylase: lysA (HZF06_04390).

Name of this pathway: D-Amino acid metabolism - Clostridium intestinale
KEGG pathway cint00470
Class: Metabolism > Metabolism of other amino acids
